# Phenylalanine metabolism - Endozoicomonas euniceicola
KEGG pathway eei00360
Organism: Endozoicomonas euniceicola (Prokaryotes > Bacteria > other Gammaproteobacteria > Endozoicomonas)
Derived from the reference map by orthology, which does not show that the pathway is active here.
Class: Metabolism > Amino acid metabolism

[Reactions]
  Phenylpyruvate <=> L-Phenylalanine. L-Phenylalanine + 2-Oxoglutarate <=> Phenylpyruvate + L-Glutamate (R00694, EC 2.6.1.1, 2.6.1.9). Catalysed by aspartate aminotransferase: NX720_22835, NX720_16140; histidinol-phosphate aminotransferase: hisC (NX720_22725).
  Phenylpyruvate => 2-Hydroxyphenylacetate. Phenylpyruvate + Oxygen <=> 2-Hydroxyphenylacetate + CO2 (R01372, EC 1.13.11.27). Catalysed by 4-hydroxyphenylpyruvate dioxygenase: hppD (NX720_25170).
  L-Phenylalanine => L-Tyrosine. Tetrahydrobiopterin + L-Phenylalanine + Oxygen <=> Dihydrobiopterin + L-Tyrosine + H2O (R01795, EC 1.14.16.1). Catalysed by phenylalanine-4-hydroxylase: phhA (NX720_25165).
